EMBL GEMs Microbacterium testaceum StLB037: Citric Acid Cycle
Organism: Microbacterium testaceum StLB037
14 reactions and 19 genes.
The model file names no subsystems; reactions are grouped by the subsystem or pathway that their identifiers have in BiGG, VMH, KEGG or MetaCyc, so a group may be only a fragment of its pathway.

1. Oxoglutarate dehydrogenase (dihydrolipoamide S-succinyltransferase), EC 2.3.1.61
   CoA + S Succinyldihydrolipoamide → Succinyl-CoA + Dihydrolipoamide  (cytosol)
   Genes: WP_013586543.1 or WP_013586698.1

2. Succinyl-CoA synthetase (ADP-forming), EC 6.2.1.5
   ATP + CoA + Succinate ⇌ ADP + Phosphate + Succinyl-CoA  (cytosol)
   Genes: WP_013583808.1 and WP_013583809.1

3. Fumarate reductase, EC 1.3.99.1
   2-Demethylmenaquinol 8 + Fumarate → 2-Demethylmenaquinone 8 + Succinate  (cytosol)
   Genes: sdhC [WP_013583715_1] and WP_013583716.1 and WP_013583717.1 and WP_013583718.1

4. Fumarase, EC 4.2.1.2
   Fumarate + H2O ⇌ L-Malate  (cytosol)
   Genes: WP_013586100.1

5. Malate dehydrogenase, EC 1.1.1.37
   L-Malate + NAD+ ⇌ H+ + NADH + Oxaloacetate  (cytosol)
   Genes: WP_013584142.1

6. Citrate synthase, EC 2.3.3.3
   Acetyl-CoA + H2O + Oxaloacetate → Citrate + CoA + H+  (cytosol)
   Genes: WP_013584484.1 or WP_013585751.1 or WP_013586181.1 or WP_080575378.1

7. Aconitase, EC 4.2.1.3
   Citrate ⇌ Isocitrate  (cytosol)
   Genes: WP_013586562.1

8. Isocitrate dehydrogenase (NADP), EC 1.1.1.42
   Isocitrate + NADP+ ⇌ 2-Oxoglutarate + CO2 + NADPH  (cytosol)
   Genes: WP_013583778.1

9. 2 oxoglutarate decarboxylase, EC 4.1.1.71
   2-Oxoglutarate + H+ → CO2 + Succinic semialdehyde  (cytosol)
   Genes: WP_013583596.1

10. Citrate lyase, EC 4.1.3.6
   Citrate → Acetate + Oxaloacetate  (cytosol)
   Genes: WP_099046948.1

11. Malate dehydrogenase (ubiquinone 8 as acceptor)
   L-Malate + Ubiquinone-8 → Oxaloacetate + Ubiquinol-8  (cytosol)
   Genes: WP_013585735.1

12. Malate dehydrogenase (menaquinone 8 as acceptor)
   L-Malate + Menaquinone 8 → Menaquinol 8 + Oxaloacetate  (cytosol)
   Genes: WP_013585735.1

13. Fumarate reductase
   Fumarate + Menaquinol 8 → Menaquinone 8 + Succinate  (cytosol)
   Genes: sdhC [WP_013583715_1] and WP_013583716.1 and WP_013583717.1 and WP_013583718.1

14. Succinate dehydrogenase, EC 1.3.5.1
   FADH2 + Fumarate → FAD + Succinate  (cytosol)
   Genes: sdhC [WP_013583715_1] and WP_013583716.1 and WP_013583717.1 and WP_013583718.1

Genes: WP_013586562.1, WP_013586543.1, WP_013586698.1, WP_099046948.1, WP_013584484.1, WP_013585751.1, WP_013586181.1, WP_080575378.1, sdhC, WP_013583716.1, WP_013583717.1, WP_013583718.1, WP_013586100.1, WP_013583778.1, WP_013584142.1, WP_013585735.1, WP_013583596.1, WP_013583808.1, WP_013583809.1